UMP biosynthesis via salvage pathway in Streptomyces fulvorobeus

Class: Pyrimidine metabolism. Proteins placed by automatic annotation (unreviewed entries).

Sub-pathway: UMP from uracil
Step 1 of 1: uracil phosphoribosyltransferase (EC 2.4.2.9). Genes: upp (Sfulv_31470, A0A7J0C9C6)
  UMP + diphosphate = 5-phospho-alpha-D-ribose 1-diphosphate + uracil [RHEA:13017]
